# Protein homeostasis > ubiquitin-proteasome system > ubiquitin-fold protein conjugation > Cullin-based ubiquitylation complexes > CUL3-BTB E3 ubiquitin ligase complexes > BTB/POZ substrate adaptor activities > substate adaptor (BT)

Organism: Vaccinium macrocarpon
Source: MapMan bin assignment (PLAZA 5.0)

Genes assigned to this bin (4):
vmacro15703 vmacro05401 vmacro16693 vmacro19260

Identifier: 19.2.2.8.2.2.4
Parent bin: Protein homeostasis > ubiquitin-proteasome system > ubiquitin-fold protein conjugation > Cullin-based ubiquitylation complexes > CUL3-BTB E3 ubiquitin ligase complexes > BTB/POZ substrate adaptor activities
